Organism: Plasmodium coatneyi. Proteins placed by automatic annotation (unreviewed entries).

Member: deoxyhypusine monooxygenase (EC 1.14.99.29). Genes: PCOAH_00037480 (A0A1B1E647)
  [eIF5A protein]-deoxyhypusine + AH2 + O2 = [eIF5A protein]-hypusine + A + H2O [RHEA:14101]

Pathway: eIF5A hypusination (protein modification) in Plasmodium coatneyi.
